Starch and sucrose metabolism - Rhodobacteraceae bacterium SC52
KEGG pathway faq00500
Organism: Rhodobacteraceae bacterium SC52 (Prokaryotes > Bacteria > Alphaproteobacteria > unclassified Paracoccaceae)
Projected from a reference pathway through KEGG orthologs, so not all of it need apply to this organism.
Only part of this genome's gene assignments is listed here.
Class: Metabolism > Carbohydrate metabolism

Glycogen biosynthesis, glucose-1P => glycogen/starch (module M00854, complete in this genome):
1. D-Glucose 1-phosphate => UDP-glucose. UTP + D-Glucose 1-phosphate <=> Diphosphate + UDP-glucose (R00289, EC 2.7.7.9). Catalysed by UTP--glucose-1-phosphate uridylyltransferase: galU (G5B39_03100).
2. UDP-glucose => Amylose. Reaction R00292.
3. From the substrate of step 1: D-Glucose 1-phosphate => ADP-glucose. ATP + D-Glucose 1-phosphate <=> Diphosphate + ADP-glucose (R00948, EC 2.7.7.27). Catalysed by glucose-1-phosphate adenylyltransferase: glgC (G5B39_13415).
4. ADP-glucose => Amylose. ADP-glucose + Amylose <=> ADP + Amylose (R02421, EC 2.4.1.21). Catalysed by starch synthase: glgA (G5B39_13410).
5. Amylose <=> Starch (R02110, EC 2.4.1.18). Catalysed by 1,4-alpha-glucan branching enzyme: glgB (G5B39_13420).

Glycogen degradation, glycogen => glucose-6P (module M00855, partly present):
1. Starch => D-Glucose 1-phosphate. Starch + Orthophosphate <=> Amylose + D-Glucose 1-phosphate (R02111, EC 2.4.1.1). Catalysed by glycogen phosphorylase: G5B39_13425; 4-alpha-glucanotransferase: malQ (G5B39_13400).
2. D-Glucose 1-phosphate <=> D-Glucose 6-phosphate (R08639, EC 5.4.2.2). Catalysed by phosphoglucomutase: G5B39_07535.

Further reactions:
* Starch => Maltodextrin. Starch + n H2O <=> (n+1) Maltodextrin (R11261, EC 3.2.1.68). Catalysed by isoamylase: glgX (G5B39_13405).
* D-Glucose => D-Glucose 6-phosphate. ATP + D-Glucose <=> ADP + D-Glucose 6-phosphate (R00299, EC 2.7.1.2). Catalysed by glucokinase: G5B39_09265.
* D-Glucose 6-phosphate <=> D-Fructose 6-phosphate (R00771, EC 5.3.1.9). Catalysed by glucose-6-phosphate isomerase: pgi (G5B39_05745).
* Cellobiose => D-Glucose. Cellobiose + H2O <=> 2 D-Glucose (R00306, EC 3.2.1.21). Catalysed by beta-glucosidase: G5B39_09270.
* Cellodextrin => Cellobiose + D-Glucose. Cellodextrin + (n-2) H2O <=> (n-2) D-Glucose + Cellobiose (R02887, EC 3.2.1.21). Catalysed by beta-glucosidase: G5B39_09270.
* Maltose => D-Glucose + Amylose. Amylose + n D-Glucose <=> n Maltose (R05196, EC 2.4.1.25). Catalysed by 4-alpha-glucanotransferase: malQ.
* D-Fructose => D-Fructose 6-phosphate. ATP + D-Fructose <=> ADP + D-Fructose 6-phosphate (R00760, EC 2.7.1.4). Catalysed by fructokinase: G5B39_11355.
* Sucrose => D-Fructose + Amylose. Sucrose + Amylose <=> D-Fructose + Amylose (R01823, EC 2.4.1.4). Catalysed by amylosucrase: G5B39_17410.
* beta-D-Glucoside => D-Glucose. beta-D-Glucoside + H2O <=> D-Glucose + ROH (R03527, EC 3.2.1.21). Catalysed by beta-glucosidase: G5B39_09270.

Modules complete in this genome:
* Glycogen biosynthesis, glucose-1P => glycogen/starch (M00854)
